A KEGG organism pathway
Organism: Sphingobacterium faecium (Prokaryotes > Bacteria > Bacteroidota > Sphingobacterium)
Projected from a reference pathway through KEGG orthologs, so not all of it need apply to this organism.

[Genes]
- MUK51_00875: pyridoxal phosphate-dependent aminotransferase family protein [K00654; EC 2.3.1.50]
- MUK51_20285: glucosylceramidase [K01201; EC 3.2.1.45]
- MUK51_15825: aminopeptidase [K01372; EC 3.4.22.40]
- hutH (MUK51_09505): histidine ammonia-lyase [K01745; EC 4.3.1.3]

Name of this pathway: Cornified envelope formation - Sphingobacterium faecium
KEGG pathway sfae04382
Class: Organismal Systems > Development and regeneration
